EMBL GEMs Halomonas lutea DSM 23508: Butanoate metabolism
Organism: Halomonas lutea DSM 23508
3 reactions and 1 gene.
The model file names no subsystems; reactions are grouped by the subsystem or pathway that their identifiers have in BiGG, VMH, KEGG or MetaCyc, so a group may be only a fragment of its pathway.

1. Acetoin dehydrogenase (ACTD), EC 1.1.1.303
   NAD+ + R Acetoin -> H+ + NADH + Diacetyl  (cytosol)
   Genes: WP_019019925.1

2. Acetoin dehydrogenase (ACTDa)
   NADP+ + R Acetoin -> H+ + NADPH + Diacetyl  (cytosol)
   Genes: WP_019019925.1

3. HCO3 equilibration reaction (HCO3E), EC 4.2.1.1
   CO2 + H2O <-> H+ + Bicarbonate  (cytosol)
   Genes: none (spontaneous)